Organism: Utricularia gibba
Source: PlantRegMap
Method: promoter scan with the factor's binding motif, no further support

Genes with the motif in their promoter (174):
ctg10123.g26602, ctg15654.g27083, ctg15654.g27084, ctg30557.g27790, ctg50617.g28294, ctg52277.g28328, Scf00001.g136, Scf00002.g432, Scf00002.g545, Scf00006.g1104, Scf00006.g1158, Scf00006.g1167, Scf00006.g1168, Scf00007.g1332, Scf00008.g1437, Scf00012.g1876, Scf00014.g2125, Scf00015.g2257, Scf00016.g2357, Scf00017.g2475, Scf00020.g2770, Scf00020.g2804, Scf00022.g2989, Scf00022.g3045, Scf00022.g3055,
Scf00024.g3205, Scf00026.g3379, Scf00028.g3543, Scf00029.g3675, Scf00031.g3907, Scf00031.g3908, Scf00032.g3963, Scf00032.g3975, Scf00036.g4304, Scf00037.g4396, Scf00039.g4611, Scf00042.g4841, Scf00043.g4879, Scf00044.g4997, Scf00046.g5200, Scf00048.g5312, Scf00049.g5372, Scf00052.g5572, Scf00052.g5625, Scf00053.g5652, Scf00055.g5857, Scf00059.g6091, Scf00062.g6288, Scf00074.g7010, Scf00075.g7056,
Scf00076.g7119, Scf00076.g7120, Scf00078.g7215, Scf00078.g7247, Scf00087.g7754, Scf00089.g7851, Scf00089.g7879, Scf00091.g7972, Scf00095.g8211, Scf00105.g8739, Scf00112.g9045, Scf00115.g9196, Scf00115.g9197, Scf00124.g9645, Scf00125.g9705, Scf00130.g9884, Scf00137.g10157, Scf00149.g10589, Scf00150.g10645, Scf00171.g11443, Scf00173.g11484, Scf00174.g11527, Scf00188.g11928, Scf00188.g11929, Scf00191.g12036,
Scf00192.g12054, Scf00192.g12067, Scf00196.g12185, Scf00196.g12191, Scf00196.g12198, Scf00196.g12205, Scf00196.g12206, Scf00201.g12383, Scf00204.g12464, Scf00204.g12471, Scf00209.g12648, Scf00218.g12924, Scf00218.g12942, Scf00224.g13087, Scf00234.g13397, Scf00235.g13422, Scf00237.g13473, Scf00237.g13488, Scf00243.g13617, Scf00244.g13627, Scf00249.g13753, Scf00259.g14004, Scf00262.g14080, Scf00269.g14257, Scf00272.g14321,
Scf00276.g14428, Scf00288.g14723, Scf00290.g14778, Scf00292.g14804, Scf00294.g14846, Scf00331.g15631, Scf00338.g15784, Scf00345.g15923, Scf00358.g16205, Scf00390.g16801, Scf00390.g16802, Scf00408.g17166, Scf00410.g17181, Scf00412.g17230, Scf00427.g17473, Scf00431.g17547, Scf00446.g17822, Scf00466.g18141, Scf00469.g18196, Scf00479.g18326, Scf00493.g18569, Scf00501.g18690, Scf00531.g19088, Scf00531.g19089, Scf00532.g19106,
Scf00543.g19258, Scf00575.g19669, Scf00576.g19679, Scf00577.g19695, Scf00592.g19865, Scf00597.g19910, Scf00616.g20111, Scf00620.g20149, Scf00635.g20302, Scf00661.g20575, Scf00675.g20714, Scf00677.g20730, Scf00689.g20831, Scf00696.g20903, Scf00696.g20905, Scf00698.g20923, Scf00699.g20935, Scf00704.g20977, Scf00714.g21067, Scf00755.g21455, Scf00766.g21564, Scf00782.g21707, Scf00785.g21740, Scf00794.g21823, Scf00841.g22166,
Scf00845.g22206, Scf00881.g22458, Scf00936.g22817, Scf00972.g23040, Scf00981.g23097, Scf00985.g23121, Scf01002.g23199, Scf01015.g23267, Scf01023.g23314, Scf01023.g23315, Scf01044.g23431, Scf01047.g23444, Scf01063.g23541, Scf01134.g23869, Scf01255.g24311, Scf01255.g24312, Scf01262.g24341, Scf01365.g24633, Scf01413.g24749, Scf01431.g24798, Scf01533.g25011, Scf01934.g25500, Scf01963.g25533, Scf03047.g26108

Regulon: Scf01432.g24800 targets
